D-alanine biosynthesis in Rhodothermus profundi

Class: Amino-acid biosynthesis. Proteins placed by automatic annotation (unreviewed entries).

Sub-pathway: D-alanine from L-alanine
Step 1 of 1: alanine racemase (EC 5.1.1.1). Genes: SAMN04488087_2642 (A0A1M6XL93)
  L-alanine = D-alanine [RHEA:20249]
